A KEGG organism pathway
Organism: Streptomyces griseoviridis (Prokaryotes > Bacteria > Actinomycetota > Streptomyces)
Projected from a reference pathway through KEGG orthologs, so not all of it need apply to this organism.

Genes:
- ELQ87_19415: single-stranded DNA-binding protein [K03111]
- recF (ELQ87_19245): DNA replication/repair protein RecF [K03629]
- recO (ELQ87_26775): DNA repair protein RecO [K03584]
- recR (ELQ87_18000): recombination protein RecR [K06187]
- recA (ELQ87_10925): recombinase RecA [K03553]
- polA (ELQ87_29425): DNA polymerase I [K02335; EC 2.7.7.7]
- ruvA (ELQ87_32200): Holliday junction branch migration protein RuvA [K03550]
- ruvB (ELQ87_32205): Holliday junction branch migration DNA helicase RuvB [K03551; EC 5.6.2.4]
- ruvC (ELQ87_32195): crossover junction endodeoxyribonuclease RuvC [K01159; EC 3.1.21.10]
- recG (ELQ87_11735): ATP-dependent DNA helicase RecG [K03655; EC 5.6.2.4]
- ELQ87_24970: ATP-dependent RecD-like DNA helicase [K03581; EC 3.1.11.5]
- ELQ87_29000: DNA polymerase III subunit alpha [K02337; EC 2.7.7.7]
- ELQ87_19255: DNA polymerase III subunit beta [K02338; EC 2.7.7.7]
- holA (ELQ87_26515): DNA polymerase III subunit delta [K02340; EC 2.7.7.7]
- ELQ87_17610: DNA polymerase III subunit delta' [K02341; EC 2.7.7.7]
- ELQ87_08675: 3'-5' exonuclease [K02342; EC 2.7.7.7]
- ELQ87_30430: DEDDh family exonuclease [K02342; EC 2.7.7.7]
- ELQ87_32120: 3'-5' exonuclease [K02342; EC 2.7.7.7]

The pathway described above: Homologous recombination - Streptomyces griseoviridis
KEGG pathway sgd03440
Class: Genetic Information Processing > Replication and repair
